Organism: Falsiruegeria litorea R37. Proteins placed by automatic annotation (unreviewed entries).

Sub-pathway: GDP-L-fucose from GDP-alpha-D-mannose
Step 2 of 2: GDP-L-fucose synthase (EC 1.1.1.271). Genes: fcl (TRL7639_04522, A0A1Y5TWY1)
  GDP-beta-L-fucose + NADP(+) = GDP-4-dehydro-alpha-D-rhamnose + NADPH + H(+) [RHEA:18885]

Pathway: GDP-L-fucose biosynthesis via de novo pathway (nucleotide-sugar biosynthesis) in Falsiruegeria litorea R37.
